Organism: Rattus norvegicus (translated from human by orthology)
Evidence: text mining, prediction, high-throughput screens or automatic expansion of pathway diagrams; not curated as such by hand

Text-mined or predicted regulation:
1. Transcription factors without a cited paper, each regulates transcription of [this gene product]: A0A8I5ZMQ8, Egr1, Fos, Foxa1, Hnf4a, Tfap2c, Zfp263 [PAZAR, DoRothEA confidence D]

Target: A0A0G2K8S3
Identifier: A0A0G2K8S3